A KEGG organism pathway
Organism: Roseovarius sp. AK1035 (Prokaryotes > Bacteria > Alphaproteobacteria > Roseovarius)
Projected from a reference pathway through KEGG orthologs, so not all of it need apply to this organism.

[Reaction sequence 1 (genes listed for only part of it)]
1. Geranylgeranyl diphosphate => Prephytoene diphosphate. 2 Geranylgeranyl diphosphate <=> Diphosphate + Prephytoene diphosphate (R02065, EC 2.5.1.32). Catalysed by 15-cis-phytoene synthase: RAK1035_2727, RAK1035_3355.
2. Prephytoene diphosphate => 15-cis-Phytoene. Prephytoene diphosphate <=> Diphosphate + 15-cis-Phytoene (R04218, EC 2.5.1.32). Catalysed by 15-cis-phytoene synthase: RAK1035_2727, RAK1035_3355.
3. 15-cis-Phytoene => 15,9'-dicis-Phytofluene. Reaction R09653. No gene is listed for this step.
4. 15,9'-dicis-Phytofluene => 9,15,9'-tricis-zeta-Carotene. Reaction R09654. No gene is listed for this step.
5. 9,15,9'-tricis-zeta-Carotene => 9,9'-dicis-zeta-Carotene. Reaction R09655. No gene is listed for this step.
6. 9,9'-dicis-zeta-Carotene => 7,9,9'-tricis-Neurosporene. Reaction R09656. No gene is listed for this step.
7. 7,9,9'-tricis-Neurosporene => 7,9,7',9'-tetracis-Lycopene. Reaction R09658. No gene is listed for this step.
8. 7,9,7',9'-tetracis-Lycopene => Lycopene. Reaction R07512. No gene is listed for this step.
9. From the product of step 2: 15-cis-Phytoene => all-trans-Phytofluene. 15-cis-Phytoene + Acceptor <=> all-trans-Phytofluene + Reduced acceptor (R09692, EC 1.3.99.28, 1.3.99.29, 1.3.99.31). Catalysed by phytoene desaturase: RAK1035_2726.
10. all-trans-Phytofluene => all-trans-zeta-Carotene. all-trans-Phytofluene + Acceptor <=> all-trans-zeta-Carotene + Reduced acceptor (R04787, EC 1.3.99.28, 1.3.99.29, 1.3.99.31). Catalysed by phytoene desaturase: RAK1035_2726.
11. all-trans-zeta-Carotene => all-trans-Neurosporene. all-trans-zeta-Carotene + Reduced acceptor + Oxygen <=> all-trans-Neurosporene + 2 H2O + Acceptor (R04798, EC 1.3.99.26, 1.3.99.28, 1.3.99.31). Catalysed by phytoene desaturase: RAK1035_2726.
12. all-trans-Neurosporene => Lycopene. all-trans-Neurosporene + Reduced acceptor + Oxygen <=> Lycopene + Acceptor + 2 H2O (R04800, EC 1.3.99.26, 1.3.99.31). Catalysed by phytoene desaturase: RAK1035_2726.

[Reaction sequence 2]
1. Lycopene => 1-Hydroxy-1,2-dihydrolycopene. Lycopene + H2O <=> 1-Hydroxy-1,2-dihydrolycopene (R07519, EC 4.2.1.131). Catalysed by carotenoid 1,2-hydratase: RAK1035_3779.
2. 1-Hydroxy-1,2-dihydrolycopene => 3,4-Dehydrorhodopin. 1-Hydroxy-1,2-dihydrolycopene + Acceptor <=> 3,4-Dehydrorhodopin + Reduced acceptor (R07520, EC 1.3.99.27). Catalysed by 1-hydroxycarotenoid 3,4-desaturase: RAK1035_3778.
3. 3,4-Dehydrorhodopin => Anhydrorhodovibrin. 3,4-Dehydrorhodopin + S-Adenosyl-L-methionine <=> Anhydrorhodovibrin + S-Adenosyl-L-homocysteine (R07521, EC 2.1.1.210). Catalysed by demethylspheroidene O-methyltransferase: RAK1035_3776.
4. Anhydrorhodovibrin => Rhodovibrin. Anhydrorhodovibrin + H2O <=> Rhodovibrin (R07522, EC 4.2.1.131). Catalysed by carotenoid 1,2-hydratase: RAK1035_3779.
5. Rhodovibrin <=> Hydroxyspirilloxanthin (R07523, EC 1.3.99.27). Catalysed by 1-hydroxycarotenoid 3,4-desaturase: RAK1035_3778.
6. Hydroxyspirilloxanthin => Spirilloxanthin. Hydroxyspirilloxanthin + S-Adenosyl-L-methionine <=> Spirilloxanthin + S-Adenosyl-L-homocysteine (R07524, EC 2.1.1.210). Catalysed by demethylspheroidene O-methyltransferase: RAK1035_3776.

[Further reactions]
* gamma-Carotene => 1'-Hydroxy-gamma-carotene. gamma-Carotene + H2O <=> 1'-Hydroxy-gamma-carotene (R07516, EC 4.2.1.131). Catalysed by carotenoid 1,2-hydratase: RAK1035_3779.
* 1'-Hydroxy-1',2'-dihydro-beta,psi-caroten-4'-one => Thiothece-474. 1'-Hydroxy-1',2'-dihydro-beta,psi-caroten-4'-one + S-Adenosyl-L-methionine <=> Thiothece-474 + S-Adenosyl-L-homocysteine (R12753, EC 2.1.1.210). Catalysed by demethylspheroidene O-methyltransferase: RAK1035_3776.
* Prephytoene diphosphate => 15-cis-Phytoene. Prephytoene diphosphate <=> all-trans-Phytoene + Diphosphate (R07270, EC 2.5.1.32). Catalysed by 15-cis-phytoene synthase: RAK1035_2727, RAK1035_3355.
* all-trans-Neurosporene => Chloroxanthin. all-trans-Neurosporene + H2O <=> Chloroxanthin (R07532, EC 4.2.1.131). Catalysed by carotenoid 1,2-hydratase: RAK1035_3779.
* Chloroxanthin => 3,4-Dihydrospheroidene. Chloroxanthin + S-Adenosyl-L-methionine <=> 3,4-Dihydrospheroidene + S-Adenosyl-L-homocysteine (R07533, EC 2.1.1.210). Catalysed by demethylspheroidene O-methyltransferase: RAK1035_3776.
* Chloroxanthin <=> Demethylspheroidene (R07534, EC 1.3.99.27). Catalysed by 1-hydroxycarotenoid 3,4-desaturase: RAK1035_3778.
* Demethylspheroidene => Spheroidene. Demethylspheroidene + S-Adenosyl-L-methionine <=> Spheroidene + S-Adenosyl-L-homocysteine (R07535, EC 2.1.1.210). Catalysed by demethylspheroidene O-methyltransferase: RAK1035_3776.
* Spheroidene => Hydroxyspheroidene. Spheroidene + H2O <=> Hydroxyspheroidene (R07536, EC 4.2.1.131). Catalysed by carotenoid 1,2-hydratase: RAK1035_3779.
* Hydroxyspheroidene => Hydroxyspheroidenone. Hydroxyspheroidene + 2 Oxygen + 4 Reduced ferredoxin + 4 H+ <=> Hydroxyspheroidenone + 3 H2O + 4 Oxidized ferredoxin (R07538, EC 1.14.15.9). Catalysed by spheroidene monooxygenase: RAK1035_2725.
* Spheroidene => Spheroidenone. Spheroidene + 2 Oxygen + 4 Reduced ferredoxin + 4 H+ <=> Spheroidenone + 3 H2O + 4 Oxidized ferredoxin (R07537, EC 1.14.15.9). Catalysed by spheroidene monooxygenase: RAK1035_2725.
* Spheroidenone => Hydroxyspheroidenone. Spheroidenone + H2O <=> Hydroxyspheroidenone (R07539, EC 4.2.1.131). Catalysed by carotenoid 1,2-hydratase: RAK1035_3779.
* 1-Hydroxy-1,2-dihydrolycopene => 3,4-Dihydroanhydrorhodovibrin. 1-Hydroxy-1,2-dihydrolycopene + S-Adenosyl-L-methionine <=> 3,4-Dihydroanhydrorhodovibrin + S-Adenosyl-L-homocysteine (R07527, EC 2.1.1.210). Catalysed by demethylspheroidene O-methyltransferase: RAK1035_3776.
* 3,4-Dihydroanhydrorhodovibrin => 3',4'-Dihydrorhodovibrin. 3,4-Dihydroanhydrorhodovibrin + H2O <=> 3',4'-Dihydrorhodovibrin (R07528, EC 4.2.1.131). Catalysed by carotenoid 1,2-hydratase: RAK1035_3779.
* 3',4'-Dihydrorhodovibrin => 3,4,3',4'-Tetrahydrospirilloxanthin. 3',4'-Dihydrorhodovibrin + S-Adenosyl-L-methionine <=> 3,4,3',4'-Tetrahydrospirilloxanthin + S-Adenosyl-L-homocysteine (R07529, EC 2.1.1.210). Catalysed by demethylspheroidene O-methyltransferase: RAK1035_3776.
* Spirilloxanthin => 2-Ketospirilloxanthin. Spirilloxanthin + 2 Oxygen + 4 Reduced ferredoxin + 4 H+ <=> 2-Ketospirilloxanthin + 3 H2O + 4 Oxidized ferredoxin (R07525, EC 1.14.15.9). Catalysed by spheroidene monooxygenase: RAK1035_2725.
* 2-Ketospirilloxanthin => 2,2'-Diketospirilloxanthin. 2-Ketospirilloxanthin + 2 Oxygen + 4 Reduced ferredoxin + 4 H+ <=> 2,2'-Diketospirilloxanthin + 3 H2O + 4 Oxidized ferredoxin (R07526, EC 1.14.15.9). Catalysed by spheroidene monooxygenase: RAK1035_2725.
* Chlorobactene => Hydroxychlorobactene. Chlorobactene + H2O <=> Hydroxychlorobactene (R07543, EC 4.2.1.131). Catalysed by carotenoid 1,2-hydratase: RAK1035_3779.
* 1'-Hydroxy-gamma-carotene <=> 1'-Hydroxytorulene (R07517, EC 1.14.99.-). Catalysed by 1-hydroxycarotenoid 3,4-desaturase: RAK1035_3778.

The pathway described above: Carotenoid biosynthesis - Roseovarius sp. AK1035
KEGG pathway rok00906
Class: Metabolism > Metabolism of terpenoids and polyketides

[Modules complete in this genome]
* Lycopene biosynthesis, geranylgeranyl-PP => lycopene (M00097)
* Spirilloxanthin biosynthesis, bacteria, lycopene => spirilloxanthin (M01039)
